Protein biosynthesis > organelle machinery > plastidial ribosome biogenesis > large ribosomal subunit proteome > component bL28c
Zea mays, MapMan bin assignment (MapMan store resource 537)

Identifier: 17.6.2.2.24
Parent bin: Protein biosynthesis > organelle machinery > plastidial ribosome biogenesis > large ribosomal subunit proteome

Genes assigned to this bin (4):
- LOC109939456 (50S ribosomal protein L28, chloroplastic-like)
- LOC100281641 (50S ribosomal protein L28, chloroplastic-like)
- Zm00001d037539
- LOC100283221 (50S ribosomal protein L28, chloroplastic-like)
